MapMan bin: Cell cycle organisation > organelle division > mitochondrion and peroxisome division > peroxisomal fission factor (PEX11)
Species: Ceratophyllum demersum
Database: MapMan bin assignment (PLAZA 5.0)
Identifier: 13.6.2.5
Parent bin: Cell cycle organisation > organelle division > mitochondrion and peroxisome division

Genes assigned to this bin (6):
- CDE02G4497
- CDE04G1780
- CDE04G2113
- CDE04G2691
- CDE07G0964
- CDE12G0290
